Ectoine biosynthesis in Acidocella aminolytica 101 = DSM 11237

Class: Amine and polyamine biosynthesis. Proteins placed by automatic annotation (unreviewed entries).

Sub-pathway: L-ectoine from L-aspartate 4-semialdehyde
Step 2 of 3: diaminobutyrate acetyltransferase (EC 2.3.1.178). Genes: ectA (Aam_010_003, A0A0D6PAP6)
  L-2,4-diaminobutanoate + acetyl-CoA = (2S)-4-acetamido-2-aminobutanoate + CoA + H(+) [RHEA:16901]
Step 3 of 3: ectoine synthase (EC 4.2.1.108). Genes: ectC (Aam_010_005, A0A0D6PAZ7)
  (2S)-4-acetamido-2-aminobutanoate = L-ectoine + H2O [RHEA:17281]
